EMBL GEMs Roseomonas stagni DSM 19981: Glycine, serine, alanine, and threonine metabolism
Organism: Roseomonas stagni DSM 19981
3 reactions and 3 genes.
The model file names no subsystems; reactions are grouped by the subsystem or pathway that their identifiers have in BiGG, VMH, KEGG or MetaCyc, so a group may be only a fragment of its pathway.

1. HSDx, EC 1.1.1.3
   L-Homoserine + NAD+ ⇌ L-Aspartate 4-semialdehyde + H+ + NADH  (cytosol)
   Genes: WP_092963025.1

2. L-allo-Threonine Aldolase, EC 4.1.2.5
   L-Allo-threonine → Acetaldehyde + Glycine  (cytosol)
   Genes: WP_092960061.1 or WP_092961750.1

3. Threonine aldolase, EC 4.1.2.5
   L-Threonine → Acetaldehyde + Glycine  (cytosol)
   Genes: WP_092960061.1 or WP_092961750.1

Genes: WP_092963025.1, WP_092960061.1, WP_092961750.1